One subsystem of EMBL GEMs Streptomyces glauciniger CGMCC 4 1858, a genome-scale metabolic model of Streptomyces glauciniger CGMCC 4 1858: 10 reactions and 17 genes.
The model file names no subsystems; reactions are grouped by the subsystem or pathway that their identifiers have in BiGG, VMH, KEGG or MetaCyc, so a group may be only a fragment of its pathway.

1. D-serine dehydrogenase
   Nicotinamide adenine dinucleotide phosphate + D-Serine ⇌ 2-Aminomalonate semialdehyde + H+ + Nicotinamide adenine dinucleotide phosphate - reduced  (cytosol)
   Genes: WP_089226327.1

2. L-serine dehydrogenase, EC 1.1.1.276
   Nicotinamide adenine dinucleotide phosphate + L-Serine ⇌ 2-Aminomalonate semialdehyde + H+ + Nicotinamide adenine dinucleotide phosphate - reduced  (cytosol)
   Genes: WP_089226327.1 or WP_089226636.1

3. Glycerate kinase, EC 2.7.1.31
   ATP + (R)-Glycerate → D-Glycerate 2-phosphate + ADP + H+  (cytosol)
   Genes: WP_089223110.1

4. Phosphoglycerate dehydrogenase, EC 1.1.1.95
   3-Phospho-D-glycerate + Nicotinamide adenine dinucleotide → 3-Phosphohydroxypyruvate + H+ + Nicotinamide adenine dinucleotide - reduced  (cytosol)
   Genes: WP_089223529.1 or WP_089225014.1 or WP_089226329.1

5. Phosphoserine transaminase, EC 2.6.1.52
   3-Phosphohydroxypyruvate + L-Glutamate → 2-Oxoglutarate + O-Phospho-L-serine  (cytosol)
   Genes: WP_089222475.1

6. Phosphoserine phosphatase (L-serine), EC 3.1.3.3
   H2O + O-Phospho-L-serine → Phosphate + L-Serine  (cytosol)
   Genes: WP_089222118.1 or WP_089226313.1 or WP_089227427.1

7. Glycine hydroxymethyltransferase, reversible, EC 2.1.2.1
   L-Serine + 5,6,7,8-Tetrahydrofolate ⇌ Glycine + H2O + 5,10-Methylenetetrahydrofolate  (cytosol)
   Genes: WP_089224386.1 or WP_089225041.1 or WP_089225241.1

8. Glycine C-acetyltransferase, EC 2.3.1.37
   Acetyl-CoA + Glycine ⇌ L-2-Amino-3-oxobutanoate + Coenzyme A  (cytosol)
   Genes: WP_089222842.1

9. L-serine deaminase, EC 4.3.1.19
   L-Serine → Ammonium + Pyruvate  (cytosol)
   Genes: WP_089224296.1 or OIE69_RS14225 [WP_089225042_1]

10. L-threonine dehydrogenase, EC 1.1.1.103
   Nicotinamide adenine dinucleotide + L-Threonine → L-2-Amino-3-oxobutanoate + H+ + Nicotinamide adenine dinucleotide - reduced  (cytosol)
   Genes: WP_089222843.1

Genes: WP_089226327.1, WP_089224386.1, WP_089225041.1, WP_089225241.1, WP_089222842.1, WP_089223110.1, WP_089226636.1, WP_089223529.1, WP_089225014.1, WP_089226329.1, WP_089222475.1, WP_089222118.1, WP_089226313.1, WP_089227427.1, WP_089224296.1, OIE69_RS14225, WP_089222843.1

Subsystem: Glycine and Serine Metabolism